Organism: Chenopodium quinoa
Source: MapMan bin assignment (MapMan store resource 546)

Genes assigned to this bin (4):
aur62011194-ra, aur62012420-ra, aur62013294-ra, aur62031544-ra

MapMan bin: Carbohydrate metabolism > sucrose metabolism > biosynthesis > sucrose-phosphate synthase
Identifier: 3.1.2.7
Parent bin: Carbohydrate metabolism > sucrose metabolism > biosynthesis
